MapMan bin: Cell wall organisation > cell wall proteins > hydroxyproline-rich glycoprotein activities > proline-rich protein activities
Species: Lotus japonicus
Database: MapMan bin assignment (PLAZA 5.0)
Identifier: 21.4.1.2
Parent bin: Cell wall organisation > cell wall proteins > hydroxyproline-rich glycoprotein activities
Child terms with annotated genes: Cell wall organisation > cell wall proteins > hydroxyproline-rich glycoprotein activities > proline-rich protein activities > glycoprotein (2)

Cell wall organisation > cell wall proteins > hydroxyproline-rich glycoprotein activities > proline-rich protein activities > glycoprotein (2):
Lj5g0016972 Lj5g0027666
